Tetrahydrobiopterin metabolism in Staphylococcus caprae C87
Subsystem of AGORA 1.03 Staphylococcus caprae C87, a genome-scale metabolic model of Staphylococcus caprae C87. It holds 3 reactions and 3 genes.

1. 6, 7-Dihydropteridine Reductase (DHPR), EC 1.5.1.34
   6,7-dihydrobiopterin + proton + Nicotinamide adenine dinucleotide - reduced -> Nicotinamide adenine dinucleotide + 5,6,7,8-tetrahydrobiopterin  (cytosol)
   Genes: g.1456.peg.1832 or g.1456.peg.1643

2. GTP Cyclohydrolase I (GTPCI), EC 3.5.4.16
   GTP + Water -> 7,8-dihydroneopterin 3-triphosphate(4-) + Formate + proton  (cytosol)
   Genes: 435838.3.peg.89

3. NADPH:6, 7-Dihydropteridine Oxidoreductase Ec:1.5.1.34 (r0398)
   6,7-dihydrobiopterin + proton + Nicotinamide adenine dinucleotide phosphate - reduced -> Nicotinamide adenine dinucleotide phosphate + 5,6,7,8-tetrahydrobiopterin  (cytosol)
   Genes: g.1456.peg.1832 or g.1456.peg.1643